A KEGG organism pathway
Organism: Sphingomonas psychrotolerans (Prokaryotes > Bacteria > Alphaproteobacteria > Sphingomonas)
Genes are placed on KEGG's reference pathway by orthology. The organism may not use every step.

[Reaction sequence 1]
1) alpha-D-Glucose => alpha-D-Glucose 6-phosphate. ATP + alpha-D-Glucose <=> ADP + alpha-D-Glucose 6-phosphate (R01786, EC 2.7.1.2). Catalysed by glucokinase: glk (CVN68_05580), CVN68_09480.
2) alpha-D-Glucose 6-phosphate <=> D-Fructose 6-phosphate (R13199, EC 5.3.1.9). Catalysed by glucose-6-phosphate isomerase: CVN68_13150.
3) D-Fructose 6-phosphate => D-Fructose 1,6-bisphosphate. ATP + D-Fructose 6-phosphate <=> ADP + D-Fructose 1,6-bisphosphate (R00756, EC 2.7.1.11). Catalysed by 6-phosphofructokinase 2: CVN68_09160.
4) D-Fructose 1,6-bisphosphate <=> Glycerone phosphate + D-Glyceraldehyde 3-phosphate (R01068, EC 4.1.2.13). Catalysed by fructose-bisphosphate aldolase, class I: CVN68_04290.
5) Glycerone phosphate <=> D-Glyceraldehyde 3-phosphate. D-Glyceraldehyde 3-phosphate <=> Glycerone phosphate (R01015, EC 5.3.1.1). Catalysed by triosephosphate isomerase (TIM): CVN68_06295.
6) D-Glyceraldehyde 3-phosphate <=> 3-Phospho-D-glyceroyl phosphate. D-Glyceraldehyde 3-phosphate + Orthophosphate + NAD+ <=> 3-Phospho-D-glyceroyl phosphate + NADH + H+ (R01061, EC 1.2.1.12). Catalysed by glyceraldehyde 3-phosphate dehydrogenase (phosphorylating): gap (CVN68_04275).
7) 3-Phospho-D-glyceroyl phosphate <=> 3-Phospho-D-glycerate. ATP + 3-Phospho-D-glycerate <=> ADP + 3-Phospho-D-glyceroyl phosphate (R01512, EC 2.7.2.3). Catalysed by phosphoglycerate kinase: pgk (CVN68_04280).
8) 3-Phospho-D-glycerate <=> 2-Phospho-D-glycerate. 2-Phospho-D-glycerate <=> 3-Phospho-D-glycerate (R01518, EC 5.4.2.11). Catalysed by 2,3-bisphosphoglycerate-dependent phosphoglycerate mutase: CVN68_18755.
9) 2-Phospho-D-glycerate <=> Phosphoenolpyruvate. 2-Phospho-D-glycerate <=> Phosphoenolpyruvate + H2O (R00658, EC 4.2.1.11). Catalysed by enolase 1/2/3: CVN68_05220.
10) Phosphoenolpyruvate => Pyruvate. ATP + Pyruvate <=> ADP + Phosphoenolpyruvate (R00200, EC 2.7.1.40). Catalysed by pyruvate kinase: pyk (CVN68_18795).

[Reaction sequence 2]
1) Oxaloacetate => Phosphoenolpyruvate. ATP + Oxaloacetate <=> ADP + Phosphoenolpyruvate + CO2 (R00341, EC 4.1.1.49). Catalysed by phosphoenolpyruvate carboxykinase (ATP): CVN68_03995.
2) Phosphoenolpyruvate <=> 2-Phospho-D-glycerate. Reaction R00658 (CVN68_05220), as in step 9 of reaction sequence 1.
3) 2-Phospho-D-glycerate <=> 3-Phospho-D-glycerate. Reaction R01518 (CVN68_18755), as in step 8 of reaction sequence 1.
4) 3-Phospho-D-glycerate <=> 3-Phospho-D-glyceroyl phosphate. Reaction R01512 (pgk), as in step 7 of reaction sequence 1.
5) 3-Phospho-D-glyceroyl phosphate <=> D-Glyceraldehyde 3-phosphate. Reaction R01061 (gap), as in step 6 of reaction sequence 1.
6) D-Glyceraldehyde 3-phosphate <=> Glycerone phosphate. Reaction R01015 (CVN68_06295), as in step 5 of reaction sequence 1.
7) Glycerone phosphate + D-Glyceraldehyde 3-phosphate <=> D-Fructose 1,6-bisphosphate. Reaction R01068 (CVN68_04290), as in step 4 of reaction sequence 1.
8) D-Fructose 1,6-bisphosphate => D-Fructose 6-phosphate. D-Fructose 1,6-bisphosphate + H2O <=> D-Fructose 6-phosphate + Orthophosphate (R00762, EC 3.1.3.11). Catalysed by fructose-1,6-bisphosphatase II / sedoheptulose-1,7-bisphosphatase: glpX (CVN68_12725).

[Reaction sequence 3]
1) Pyruvate + Thiamin diphosphate => 2-(alpha-Hydroxyethyl)thiamine diphosphate. Pyruvate + Thiamin diphosphate <=> 2-(alpha-Hydroxyethyl)thiamine diphosphate + CO2 (R00014, EC 1.2.4.1). Catalysed by pyruvate dehydrogenase E1 component subunit alpha: pdhA (CVN68_05205); pyruvate dehydrogenase E1 component subunit beta: CVN68_05200.
2) 2-(alpha-Hydroxyethyl)thiamine diphosphate + Enzyme N6-(lipoyl)lysine <=> [Dihydrolipoyllysine-residue acetyltransferase] S-acetyldihydrolipoyllysine + Thiamin diphosphate (R03270, EC 1.2.4.1). Catalysed by pyruvate dehydrogenase E1 component subunit alpha: pdhA; pyruvate dehydrogenase E1 component subunit beta: CVN68_05200.
3) [Dihydrolipoyllysine-residue acetyltransferase] S-acetyldihydrolipoyllysine <=> Acetyl-CoA + Enzyme N6-(dihydrolipoyl)lysine. Acetyl-CoA + Enzyme N6-(dihydrolipoyl)lysine <=> CoA + [Dihydrolipoyllysine-residue acetyltransferase] S-acetyldihydrolipoyllysine (R02569, EC 2.3.1.12). Catalysed by pyruvate dehydrogenase E2 component (dihydrolipoyllysine-residue acetyltransferase): CVN68_09945.
Alternative to steps 1-3: Pyruvate => Acetyl-CoA. Pyruvate + CoA + NAD+ <=> Acetyl-CoA + CO2 + NADH + H+ (R00209, EC 1.2.1.104). Catalysed by pyruvate dehydrogenase E1 component subunit alpha: pdhA; pyruvate dehydrogenase E1 component subunit beta: CVN68_05200; dihydrolipoyl dehydrogenase: lpdA (CVN68_09965), lpdA (CVN68_18065); pyruvate dehydrogenase E2 component (dihydrolipoyllysine-residue acetyltransferase): CVN68_09945. Alternatively: 2 Reduced ferredoxin + Acetyl-CoA + CO2 + 2 H+ <=> 2 Oxidized ferredoxin + Pyruvate + CoA (R01196, EC 1.2.7.11). Catalysed by 2-oxoglutarate/2-oxoacid ferredoxin oxidoreductase subunit alpha: CVN68_04815; 2-oxoglutarate/2-oxoacid ferredoxin oxidoreductase subunit beta: CVN68_04820.
4) Enzyme N6-(dihydrolipoyl)lysine <=> Enzyme N6-(lipoyl)lysine. Enzyme N6-(dihydrolipoyl)lysine + NAD+ <=> Enzyme N6-(lipoyl)lysine + NADH + H+ (R07618, EC 1.8.1.4). Catalysed by dihydrolipoyl dehydrogenase: lpdA.

[Further reactions]
alpha-D-Glucose <=> beta-D-Glucose (R01602, EC 5.1.3.3). Catalysed by aldose 1-epimerase: CVN68_10730, CVN68_16045.
beta-D-Glucose => beta-D-Glucose 6-phosphate. ATP + beta-D-Glucose <=> ADP + beta-D-Glucose 6-phosphate (R01600, EC 2.7.1.2). Catalysed by glucokinase: glk, CVN68_09480.
alpha-D-Glucose 6-phosphate <=> beta-D-Glucose 6-phosphate (R02739, EC 5.3.1.9). Catalysed by glucose-6-phosphate isomerase: CVN68_13150.
alpha-D-Glucose 6-phosphate <=> beta-D-Fructose 6-phosphate (R02740, EC 5.3.1.9). Catalysed by glucose-6-phosphate isomerase: CVN68_13150.
Acetyl-CoA => Acetate. ATP + Acetate + CoA <=> ADP + Acetyl-CoA + Orthophosphate (R00229, EC 6.2.1.13). Catalysed by acetate---CoA ligase (ADP-forming): CVN68_17205, CVN68_17335.
Acetate => Acetyl-CoA. ATP + Acetate + CoA <=> AMP + Diphosphate + Acetyl-CoA (R00235, EC 6.2.1.1). Catalysed by acetyl-CoA synthetase: acs (CVN68_18250).
Acetaldehyde <=> Acetate. Acetaldehyde + NAD+ + H2O <=> Acetate + NADH + H+ (R00710, EC 1.2.1.3). Catalysed by aldehyde dehydrogenase (NAD+): CVN68_10120, CVN68_17340.
Ethanol <=> Acetaldehyde. Ethanol + NAD+ <=> Acetaldehyde + NADH + H+ (R00754, EC 1.1.1.1). Catalysed by S-(hydroxymethyl)glutathione dehydrogenase / alcohol dehydrogenase: CVN68_04160, CVN68_15655; alcohol dehydrogenase, propanol-preferring: CVN68_17660.

[Compounds on the reference map, across all species]
Pyruvate; Acetyl-CoA; D-Glucose; Acetate; Oxaloacetate; Thiamin diphosphate; Phosphoenolpyruvate; Acetaldehyde; D-Fructose 6-phosphate; D-Glucose 1-phosphate; Glycerone phosphate; D-Glyceraldehyde 3-phosphate; (S)-Lactate; 3-Phospho-D-glycerate; beta-D-Glucose; 3-Phospho-D-glyceroyl phosphate; alpha-D-Glucose; D-Fructose 1,6-bisphosphate; Ethanol; 2-Phospho-D-glycerate; alpha-D-Glucose 6-phosphate; 2,3-Bisphospho-D-glycerate; beta-D-Glucose 6-phosphate; Salicin; 2-(alpha-Hydroxyethyl)thiamine diphosphate; Arbutin; Arbutin 6-phosphate; Salicin 6-phosphate; Enzyme N6-(lipoyl)lysine; Enzyme N6-(dihydrolipoyl)lysine; [Dihydrolipoyllysine-residue acetyltransferase] S-acetyldihydrolipoyllysine

This pathway is Glycolysis / Gluconeogenesis - Sphingomonas psychrotolerans.
KEGG pathway sphc00010
Class: Metabolism > Carbohydrate metabolism

Glycolysis is the process of converting glucose into pyruvate and generating small amounts of ATP (energy) and NADH (reducing power). It is a central pathway that produces important precursor metabolites: six-carbon compounds of glucose-6P and fructose-6P and three-carbon compounds of glycerone-P, glyceraldehyde-3P, glycerate-3P, phosphoenolpyruvate, and pyruvate. Acetyl-CoA, another important precursor metabolite, is produced by oxidative decarboxylation of pyruvate. When the enzyme genes of this pathway are examined in completely sequenced genomes, the reaction steps of three-carbon compounds from glycerone-P to pyruvate form a conserved core module, which is found in almost all organisms and which sometimes contains operon structures in bacterial genomes. Gluconeogenesis is a synthesis pathway of glucose from noncarbohydrate precursors. It is essentially a reversal of glycolysis with minor variations of alternative paths.

[Modules complete in this genome]
Glycolysis, core module involving three-carbon compounds (M00002)
Gluconeogenesis, oxaloacetate => fructose-6P (M00003)
Glycolysis (Embden-Meyerhof pathway), glucose => pyruvate (M00001)
Pyruvate oxidation, pyruvate => acetyl-CoA (M00307)

[Related pathways]
Citrate cycle (TCA cycle); Pentose phosphate pathway; Starch and sucrose metabolism; Pyruvate metabolism; Propanoate metabolism; Carbon fixation by Calvin cycle
